D-gluconate degradation in Ancylostoma ceylanicum

Class: Carbohydrate acid metabolism. Proteins placed by automatic annotation (unreviewed entries).

Member: gluconokinase (EC 2.7.1.12). Genes: Acey_s0031.g2261 (Y032_0031g2261, A0A016UNW7), ANCCEY_12779 (A0A0D6LAB7)
  D-gluconate + ATP = 6-phospho-D-gluconate + ADP + H(+) [RHEA:19433]
